EMBL GEMs Izhakiella capsodis N6PO6: Glycerolipid metabolism
Organism: Izhakiella capsodis N6PO6
3 reactions and 4 genes.
The model file names no subsystems; reactions are grouped by the subsystem or pathway that their identifiers have in BiGG, VMH, KEGG or MetaCyc, so a group may be only a fragment of its pathway.

- D-Glyceraldehyde + H+ + Nicotinamide adenine dinucleotide phosphate - reduced → Glycerol + Nicotinamide adenine dinucleotide phosphate in the cytosol. Alcohol dehydrogenase  glycerol  NADP (EC 1.1.1.72), encoded by WP_092875730.1 or WP_092877574.1.
- ATP + Dihydroxyacetone → ADP + Dihydroxyacetone phosphate + H+ in the cytosol. Dihydroxyacetone kinase (EC 2.7.1.29), encoded by WP_092876818.1.
- D-Glyceraldehyde + H2O + Nicotinamide adenine dinucleotide → (R)-Glycerate + 2 H+ + Nicotinamide adenine dinucleotide - reduced in the cytosol. D-Glyceraldehyde dehydrogenase (EC 1.2.1.3), encoded by WP_092873492.1.